Xylan degradation in Aspergillus transmontanensis

Class: Glycan degradation. Proteins placed by automatic annotation (unreviewed entries).

Other members. Genes: BDV41DRAFT_589887 (A0A5N6VS81), BDV41DRAFT_578446 (A0A5N6VSP5), BDV41DRAFT_588565 (A0A5N6VW77), BDV41DRAFT_270100 (A0A5N6VXW5), BDV41DRAFT_587714 (A0A5N6W087), BDV41DRAFT_240161 (A0A5N6W241), BDV41DRAFT_586740 (A0A5N6W354), BDV41DRAFT_586796 (A0A5N6W7B8), BDV41DRAFT_572545 (A0A5N6WA77), BDV41DRAFT_329708 (A0A5N6WD57), BDV41DRAFT_587678 (A0A5N6WG02)
